UDP-alpha-D-glucuronate biosynthesis in Prosthecochloris marina

Class: Nucleotide-sugar biosynthesis. Proteins placed by automatic annotation (unreviewed entries).

Sub-pathway: UDP-alpha-D-glucuronate from UDP-alpha-D-glucose
Step 1 of 1: UDP-glucose 6-dehydrogenase (EC 1.1.1.22). Genes: CR164_11675 (A0A317T3C2), CR164_00080 (A0A317T8G4)
  UDP-alpha-D-glucose + 2 NAD(+) + H2O = UDP-alpha-D-glucuronate + 2 NADH + 3 H(+) [RHEA:23596]
